# Protein biosynthesis > ribosome biogenesis > small ribosomal subunit (SSU) > SSU proteome > component RPS6

Organism: Ceratophyllum demersum
Source: MapMan bin assignment (PLAZA 5.0)

Genes assigned to this bin (6):
CDE02G2849, CDE04G0947, CDE04G1701, CDE04G3786, CDE05G3113, CDE05G3388

Identifier: 17.1.3.1.7
Parent bin: Protein biosynthesis > ribosome biogenesis > small ribosomal subunit (SSU) > SSU proteome
